Organism: Lonicera japonica
Source: MapMan bin assignment (PLAZA 5.0)

Genes assigned to this bin (2):
- Lj2A393T38
- Lj9A608G28

MapMan bin: Lipid metabolism > lipid degradation > triacylglycerol lipase activities > diacyl-/triacylglycerol lipase activities > lipase (Patatin/SDP)
Identifier: 5.7.1.2.1
Parent bin: Lipid metabolism > lipid degradation > triacylglycerol lipase activities > diacyl-/triacylglycerol lipase activities
